Organism: Amylolactobacillus amylophilus DSM 20533 = JCM 1125. Proteins placed by automatic annotation (unreviewed entries).

Sub-pathway: XMP from xanthine
Step 1 of 1: xanthine phosphoribosyltransferase (EC 2.4.2.22). Genes: xpt (FD40_GL001177, A0A0R1YPQ7)
  XMP + diphosphate = xanthine + 5-phospho-alpha-D-ribose 1-diphosphate [RHEA:10800]

Not placed at a step:
Other members. Genes: xpt (LA20533_06165, A0A1L6XD14)

Pathway: XMP biosynthesis via salvage pathway (purine metabolism) in Amylolactobacillus amylophilus DSM 20533 = JCM 1125.
